Organism: Pseudarthrobacter sulfonivorans. Proteins placed by automatic annotation (unreviewed entries).

Sub-pathway: AMP from IMP
Step 1 of 2: adenylosuccinate synthase (EC 6.3.4.4). Genes: purA (AU252_07550, A0A0U3P3N9)
  IMP + L-aspartate + GTP = N(6)-(1,2-dicarboxyethyl)-AMP + GDP + phosphate + 2 H(+) [RHEA:15753]
Step 2 of 2: adenylosuccinate lyase (EC 4.3.2.2). Genes: AU252_10855 (A0A0U3QMP8)
  (2S)-2-[5-amino-1-(5-phospho-beta-D-ribosyl)imidazole-4-carboxamido]succinate = 5-amino-1-(5-phospho-beta-D-ribosyl)imidazole-4-carboxamide + fumarate [RHEA:23920]
  N(6)-(1,2-dicarboxyethyl)-AMP = fumarate + AMP [RHEA:16853]

Pathway: AMP biosynthesis via de novo pathway (purine metabolism) in Pseudarthrobacter sulfonivorans.
